A KEGG organism pathway
Organism: Aquimarina sp. BL5 (Prokaryotes > Bacteria > Bacteroidota > Aquimarina)
Projected from a reference pathway through KEGG orthologs, so not all of it need apply to this organism.

[Reaction sequence 1]
1) Acetyl-CoA + Oxaloacetate <=> Citrate. Citrate + CoA <=> Acetyl-CoA + H2O + Oxaloacetate (R00351, EC 2.3.3.1). Catalysed by citrate synthase: D1818_20020.
2) Citrate <=> cis-Aconitate. Citrate <=> cis-Aconitate + H2O (R01325, EC 4.2.1.3). Catalysed by aconitate hydratase 2 / 2-methylisocitrate dehydratase: D1818_22305; aconitate hydratase A / 2-methylisocitrate dehydratase: D1818_22310.
3) cis-Aconitate <=> Isocitrate. Isocitrate <=> cis-Aconitate + H2O (R01900, EC 4.2.1.3). Catalysed by aconitate hydratase 2 / 2-methylisocitrate dehydratase: D1818_22305; aconitate hydratase A / 2-methylisocitrate dehydratase: D1818_22310.
4) Isocitrate => Glyoxylate. Isocitrate <=> Succinate + Glyoxylate (R00479, EC 4.1.3.1). Catalysed by isocitrate/methylisocitrate lyase: D1818_17965.
5) Acetyl-CoA + Glyoxylate <=> (S)-Malate. (S)-Malate + CoA <=> Acetyl-CoA + H2O + Glyoxylate (R00472, EC 2.3.3.9). Catalysed by malate synthase: D1818_17445.
6) (S)-Malate <=> Oxaloacetate. (S)-Malate + NAD+ <=> Oxaloacetate + NADH + H+ (R00342, EC 1.1.1.37). Catalysed by malate dehydrogenase: mdh (D1818_08855).

[Reaction sequence 2]
1) Propanoyl-CoA => (S)-Methylmalonyl-CoA. ATP + Propanoyl-CoA + HCO3- <=> ADP + Orthophosphate + (S)-Methylmalonyl-CoA (R01859, EC 6.4.1.3). Catalysed by propionyl-CoA carboxylase beta subunit: D1818_06200.
2) (S)-Methylmalonyl-CoA => (R)-Methylmalonyl-CoA. (R)-Methylmalonyl-CoA <=> (S)-Methylmalonyl-CoA (R02765, EC 5.1.99.1). Catalysed by methylmalonyl-CoA/ethylmalonyl-CoA epimerase: mce (D1818_15405).
3) (R)-Methylmalonyl-CoA <=> Succinyl-CoA (R00833, EC 5.4.99.2). Catalysed by methylmalonyl-CoA mutase: D1818_22755, D1818_22770.

[Further reactions]
* Acetyl-CoA => Acetoacetyl-CoA. 2 Acetyl-CoA <=> CoA + Acetoacetyl-CoA (R00238, EC 2.3.1.9). Catalysed by acetyl-CoA C-acetyltransferase: D1818_01635.
* (2S)-Ethylmalonyl-CoA <=> (2R)-Ethylmalonyl-CoA (R09979, EC 5.1.99.1). Catalysed by methylmalonyl-CoA/ethylmalonyl-CoA epimerase: mce.
* Glyoxylate + L-Glutamate => 2-Oxoglutarate + Glycine. Glycine + 2-Oxoglutarate <=> Glyoxylate + L-Glutamate (R00372, EC 2.6.1.44). Catalysed by alanine-glyoxylate transaminase / serine-glyoxylate transaminase / serine-pyruvate transaminase: D1818_22565.
* Glyoxylate => Glycine. L-Alanine + Glyoxylate <=> Pyruvate + Glycine (R00369, EC 2.6.1.44). Catalysed by alanine-glyoxylate transaminase / serine-glyoxylate transaminase / serine-pyruvate transaminase: D1818_22565.
* Glycine => L-Serine. 5,10-Methylenetetrahydrofolate + Glycine + H2O <=> Tetrahydrofolate + L-Serine (R00945, EC 2.1.2.1). Catalysed by glycine hydroxymethyltransferase: D1818_04265.
* L-Serine + Glyoxylate <=> Hydroxypyruvate + Glycine (R00588, EC 2.6.1.45). Catalysed by alanine-glyoxylate transaminase / serine-glyoxylate transaminase / serine-pyruvate transaminase: D1818_22565.
* Glycine => Ammonia. Glycine + Tetrahydrofolate + NAD+ <=> 5,10-Methylenetetrahydrofolate + Ammonia + CO2 + NADH + H+ (R01221, EC 1.4.1.27). Catalysed by glycine cleavage system P protein (glycine dehydrogenase): gcvP (D1818_19305); dihydrolipoyl dehydrogenase: lpdA (D1818_01435), lpdA (D1818_04205); glycine cleavage system T protein (aminomethyltransferase): gcvT (D1818_01020); glycine cleavage system H protein: gcvH (D1818_11465).
* L-Glutamate => L-Glutamine. ATP + L-Glutamate + Ammonia <=> ADP + Orthophosphate + L-Glutamine (R00253, EC 6.3.1.2). Catalysed by glutamine synthetase: D1818_20530, D1818_20535.
* Hydroxypyruvate <=> 2-Hydroxy-3-oxopropanoate (R01394, EC 5.3.1.22). Catalysed by hydroxypyruvate isomerase: D1818_06210.
* Acetate => Acetyl-CoA. ATP + Acetate + CoA <=> AMP + Diphosphate + Acetyl-CoA (R00235, EC 6.2.1.1). Catalysed by acetyl-CoA synthetase: acs (D1818_24015).
* 4-Hydroxy-2-oxoglutarate <=> Pyruvate + Glyoxylate (R00470, EC 4.1.3.42). Catalysed by 2-dehydro-3-deoxyphosphogluconate aldolase / (4S)-4-hydroxy-2-oxoglutarate aldolase: D1818_05185, D1818_06370, D1818_12400.
* N-Formylderivatives => Formate. 10-Formyltetrahydrofolate + H2O <=> Formate + Tetrahydrofolate (R00944, EC 3.5.1.10). Catalysed by formyltetrahydrofolate deformylase: purU (D1818_21210).

This pathway is Glyoxylate and dicarboxylate metabolism - Aquimarina sp. BL5.
KEGG pathway aqb00630
Class: Metabolism > Carbohydrate metabolism

[Modules complete in this genome]
* Glyoxylate cycle (M00012)
* Glycine cleavage system (M00621)
